NAD(+) biosynthesis in Micromonospora matsumotoense

Class: Cofactor biosynthesis. Proteins placed by automatic annotation (unreviewed entries).

Sub-pathway: iminoaspartate from L-aspartate (oxidase route)
Step 1 of 1: L-aspartate oxidase (EC 1.4.3.16). Genes: GA0070216_109121 (A0A1C4ZEA6)
  L-aspartate + O2 = iminosuccinate + H2O2 [RHEA:25876]

Sub-pathway: nicotinate D-ribonucleotide from nicotinate
Step 1 of 1: nicotinate phosphoribosyltransferase (EC 6.3.4.21). Genes: GA0070216_11798 (A0A1C5AHT2)
  5-phospho-alpha-D-ribose 1-diphosphate + nicotinate + ATP + H2O = nicotinate beta-D-ribonucleotide + ADP + phosphate + diphosphate [RHEA:36163]

Sub-pathway: quinolinate from L-kynurenine
Step 2 of 3: kynureninase (EC 3.7.1.3). Genes: kynU (GA0070216_102422, A0A1C4VJL8)
  3-hydroxy-L-kynurenine + H2O = 3-hydroxyanthranilate + L-alanine + H(+) [RHEA:25143]
  L-kynurenine + H2O = anthranilate + L-alanine + H(+) [RHEA:16813]

Sub-pathway: quinolinate from iminoaspartate
Step 1 of 1: quinolinate synthase (EC 2.5.1.72). Genes: nadA (GA0070216_101447, A0A1C4UER9)
  iminosuccinate + dihydroxyacetone phosphate = quinolinate + phosphate + 2 H2O + H(+) [RHEA:25888]

Sub-pathway: nicotinate D-ribonucleotide from quinolinate
Step 1 of 1: nicotinate-nucleotide diphosphorylase (carboxylating) (EC 2.4.2.19). Genes: GA0070216_109120 (A0A1C4ZE49)
  nicotinate beta-D-ribonucleotide + CO2 + diphosphate = quinolinate + 5-phospho-alpha-D-ribose 1-diphosphate + 2 H(+) [RHEA:12733]

Sub-pathway: deamido-NAD(+) from nicotinate D-ribonucleotide
Step 1 of 1: nicotinate-nucleotide adenylyltransferase (EC 2.7.7.18). Genes: nadD (GA0070216_101723, A0A1C4USU5)
  nicotinate beta-D-ribonucleotide + ATP + H(+) = deamido-NAD(+) + diphosphate [RHEA:22860]

Sub-pathway: NAD(+) from deamido-NAD(+) (L-Gln route)
Step 1 of 1: NAD(+) synthase (glutamine-hydrolyzing) (EC 6.3.5.1). Genes: nadE (GA0070216_101491, A0A1C4UH37)
  deamido-NAD(+) + L-glutamine + ATP + H2O = L-glutamate + AMP + diphosphate + NAD(+) + H(+) [RHEA:24384]
